A KEGG organism pathway
Organism: Bifidobacterium fermentum (Prokaryotes > Bacteria > Actinomycetota > Bifidobacterium)
Derived from the reference map by orthology, which does not show that the pathway is active here.

[Reactions]
Phosphatidate => CDP-diacylglycerol. CTP + Phosphatidate <=> Diphosphate + CDP-diacylglycerol (R01799, EC 2.7.7.41). Catalysed by phosphatidate cytidylyltransferase: QN062_01725.
sn-Glycero-3-phosphocholine => sn-Glycerol 3-phosphate + Choline. sn-Glycero-3-phosphocholine + H2O <=> Choline + sn-Glycerol 3-phosphate (R01030, EC 3.1.4.46). Catalysed by glycerophosphoryl diester phosphodiesterase: QN062_06780.
sn-Glycerol 3-phosphate <=> Glycerone phosphate. sn-Glycerol 3-phosphate + NAD+ <=> Glycerone phosphate + NADH + H+ (R00842, EC 1.1.1.94). Catalysed by glycerol-3-phosphate dehydrogenase (NAD(P)+): QN062_05115.
1-Acyl-sn-glycerol 3-phosphate => Phosphatidate. Phosphatidate + CoA <=> 1-Acyl-sn-glycerol 3-phosphate + Acyl-CoA (R02241, EC 2.3.1.51). Catalysed by 1-acyl-sn-glycerol-3-phosphate acyltransferase: QN062_01290.
sn-Glycerol 3-phosphate <=> Glycerone phosphate. sn-Glycerol 3-phosphate + NADP+ <=> Glycerone phosphate + NADPH + H+ (R00844, EC 1.1.1.94). Catalysed by glycerol-3-phosphate dehydrogenase (NAD(P)+): QN062_05115.
sn-Glycero-3-phosphoethanolamine => Ethanolamine + sn-Glycerol 3-phosphate. sn-Glycero-3-phosphoethanolamine + H2O <=> Ethanolamine + sn-Glycerol 3-phosphate (R01470, EC 3.1.4.46). Catalysed by glycerophosphoryl diester phosphodiesterase: QN062_06780.
CDP-diacylglycerol => Phosphatidylglycerophosphate. CDP-diacylglycerol + sn-Glycerol 3-phosphate <=> CMP + Phosphatidylglycerophosphate (R01801, EC 2.7.8.5). Catalysed by CDP-diacylglycerol---glycerol-3-phosphate 3-phosphatidyltransferase: pgsA (QN062_01185).
CDP-diacylglycerol + Phosphatidylglycerol => Cardiolipin. Phosphatidylglycerol + CDP-diacylglycerol <=> Cardiolipin + CMP (R02030, EC 2.7.8.41). Catalysed by cardiolipin synthase (CMP-forming): QN062_01675, QN062_03895.

[Other genes on the map]
QN062_06335: alpha/beta hydrolase [K01048; EC 3.1.1.5]

The pathway described above: Glycerophospholipid metabolism - Bifidobacterium fermentum
KEGG pathway bfk00564
Class: Metabolism > Lipid metabolism
